Polyprenyl Metabolism in Porphyrobacter donghaensis CCH1 A1
Subsystem of EMBL GEMs Porphyrobacter donghaensis CCH1 A1, a genome-scale metabolic model of Porphyrobacter donghaensis CCH1 A1. It holds 3 reactions and 2 genes.
The model file names no subsystems; reactions are grouped by the subsystem or pathway that their identifiers have in BiGG, VMH, KEGG or MetaCyc, so a group may be only a fragment of its pathway.

- Farnesyl diphosphate + 7 Isopentenyl diphosphate → 7 Diphosphate + All trans Decaprenyl diphosphate in the cytosol. Decaprenyl synthase (EC 2.5.1.91), encoded by WP_073975803.1.
- Isopentenyl diphosphate + All trans Decaprenyl diphosphate → Diphosphate + Undecaprenyl diphosphate in the cytosol. Undecaprenyl-diphosphate synthase, encoded by WP_073975803.1.
- 2-C-methyl-D-erythritol 2,4-cyclodiphosphate + H+ → 1-hydroxy-2-methyl-2-(E)-butenyl 4-diphosphate + H2O in the cytosol. 2C-methyl-D-erythritol 2,4 cyclodiphosphate dehydratase, encoded by WP_073973871.1.